# Protein biosynthesis > organelle machinery > mitochondrial ribosome > large ribosomal subunit proteome > component mtRPL20

Organism: Oryza sativa ssp. indica
Source: MapMan bin assignment (PLAZA 5.0)

Genes assigned to this bin (2):
- OsR498G0101947700.01
- OsR498G0511222400.01

Identifier: 17.7.1.1.19
Parent bin: Protein biosynthesis > organelle machinery > mitochondrial ribosome > large ribosomal subunit proteome
